Organism: Saccharum spontaneum
Source: MapMan bin assignment (PLAZA 5.0)

Subfamily ABCA transporter (21):
Sspon.06G0022050-2D, Sspon.04G0015250-3C, Sspon.06G0029520-1T, Sspon.06G0006770-3C, Sspon.06G0029520-1C, Sspon.04G0015270-1P, Sspon.06G0029520-2D, Sspon.02G0038510-3D, Sspon.02G0038510-1B, Sspon.04G0015250-1A, Sspon.06G0006770-4D, Sspon.01G0059790-1D, Sspon.06G0006770-1A, Sspon.04G0015270-1A, Sspon.04G0015270-3C, Sspon.06G0006770-2B, Sspon.04G0015270-4D, Sspon.06G0022050-1B, Sspon.04G0015250-2B, Sspon.04G0033640-1C, Sspon.08G0020250-1B

Subfamily ABCG transporter (142):
Sspon.01G0003230-2B, Sspon.01G0003230-3C, Sspon.01G0003280-1A, Sspon.01G0018680-1A, Sspon.01G0018680-2B, Sspon.01G0018680-3C, Sspon.01G0020140-1A, Sspon.01G0021860-1A, Sspon.01G0021860-2B, Sspon.01G0021860-3D, Sspon.01G0026510-1A, Sspon.01G0026530-1A, Sspon.01G0033680-1P, Sspon.01G0033750-1A, Sspon.01G0033750-2B, Sspon.01G0039050-1B, Sspon.01G0039050-2D, Sspon.02G0012430-1A, Sspon.02G0012430-2C, Sspon.02G0012430-3D, Sspon.02G0017460-2C, Sspon.02G0017890-1A, Sspon.02G0038840-1B, Sspon.02G0039040-1B, Sspon.02G0039040-2C,
Sspon.02G0039040-3D, Sspon.02G0055130-1D, Sspon.02G0059960-1D, Sspon.03G0001260-1A, Sspon.03G0001260-1P, Sspon.03G0001260-2B, Sspon.03G0001260-3C, Sspon.03G0011590-1A, Sspon.03G0011590-3C, Sspon.03G0011610-2C, Sspon.03G0011610-3D, Sspon.03G0011620-1A, Sspon.03G0011620-2C, Sspon.03G0011620-3D, Sspon.03G0019230-1A, Sspon.03G0019230-2B, Sspon.03G0019230-3C, Sspon.03G0022090-1A, Sspon.03G0022090-2B, Sspon.03G0031320-1B, Sspon.03G0031320-2D, Sspon.03G0031810-1B, Sspon.03G0032530-1B, Sspon.03G0032530-2C, Sspon.03G0032620-1B,
Sspon.03G0032620-2C, Sspon.03G0032630-1B, Sspon.03G0041840-1C, Sspon.03G0041880-1C, Sspon.03G0046400-1D, Sspon.04G0004450-1A, Sspon.04G0004450-1P, Sspon.04G0004450-2C, Sspon.04G0004460-1A, Sspon.04G0027680-1B, Sspon.04G0027680-2C, Sspon.04G0027680-3D, Sspon.04G0027720-1B, Sspon.04G0027720-2C, Sspon.04G0030590-1C, Sspon.04G0030590-2D, Sspon.04G0033680-1C, Sspon.05G0006880-1A, Sspon.05G0006880-2B, Sspon.05G0006880-3C, Sspon.05G0006880-4D, Sspon.05G0009460-1A, Sspon.05G0018160-1A, Sspon.05G0018160-2B, Sspon.05G0018160-3C,
Sspon.05G0018160-4D, Sspon.05G0021520-1A, Sspon.05G0027320-1B, Sspon.05G0027320-1P, Sspon.05G0027320-2C, Sspon.05G0027320-3D, Sspon.05G0032530-1C, Sspon.05G0032530-2D, Sspon.05G0036570-1C, Sspon.06G0003660-1A, Sspon.06G0003660-2B, Sspon.06G0003660-3C, Sspon.06G0003660-4D, Sspon.06G0003680-1A, Sspon.06G0004680-1A, Sspon.06G0010550-1A, Sspon.06G0010550-1P, Sspon.06G0010550-2B, Sspon.06G0010550-2P, Sspon.06G0010550-3D, Sspon.06G0017080-1A, Sspon.06G0018830-2C, Sspon.06G0018840-3D, Sspon.06G0020380-1B, Sspon.06G0026220-1B,
Sspon.06G0031280-1C, Sspon.07G0008950-1T, Sspon.07G0008950-2B, Sspon.07G0008950-3C, Sspon.07G0014830-1A, Sspon.07G0014830-1T, Sspon.07G0014830-2B, Sspon.07G0014830-3D, Sspon.07G0015320-1A, Sspon.07G0015320-1T, Sspon.07G0015320-2B, Sspon.07G0015320-3C, Sspon.07G0015320-4D, Sspon.07G0018310-1A, Sspon.07G0018310-2B, Sspon.07G0018310-3C, Sspon.07G0018310-4D, Sspon.07G0020980-1A, Sspon.07G0020980-2C, Sspon.07G0020980-3D, Sspon.07G0034680-1C, Sspon.07G0034680-2D, Sspon.07G0034700-2D, Sspon.08G0005530-1A, Sspon.08G0006140-2C,
Sspon.08G0006150-1P, Sspon.08G0006150-1T, Sspon.08G0006150-2B, Sspon.08G0006150-2P, Sspon.08G0006150-3C, Sspon.08G0007430-1A, Sspon.08G0007430-2B, Sspon.08G0007440-1A, Sspon.08G0007470-1A, Sspon.08G0007470-1P, Sspon.08G0008170-1A, Sspon.08G0008170-1P, Sspon.08G0008170-1T, Sspon.08G0008170-2B, Sspon.08G0008170-3D, Sspon.08G0008830-2D, Sspon.08G0026530-1C

MapMan bin: Solute transport > primary active transport > ABC superfamily > ABC2 family
Identifier: 24.1.3.2
Parent bin: Solute transport > primary active transport > ABC superfamily
Child terms with annotated genes: Solute transport > primary active transport > ABC superfamily > ABC2 family > subfamily ABCA transporter (21); Solute transport > primary active transport > ABC superfamily > ABC2 family > subfamily ABCG transporter (142)
